# Photosynthesis > calvin cycle > ribulose-1,5-bisphosphat carboxylase/oxygenase (RuBisCo) activity > RuBisCo assembly > RAF1 assembly factor

Organism: Ostreococcus lucimarinus
Source: MapMan bin assignment (Mercator4 X4, Ensembl Plants 39)

Genes assigned to this bin (1):
- OSTLU_28527 (hypothetical protein)

Identifier: 1.2.1.2.5
Parent bin: Photosynthesis > calvin cycle > ribulose-1,5-bisphosphat carboxylase/oxygenase (RuBisCo) activity > RuBisCo assembly
